Pyridoxal 5'-phosphate salvage in Steinernema carpocapsae

Class: Cofactor metabolism. Proteins placed by automatic annotation (unreviewed entries).

Sub-pathway: pyridoxal 5'-phosphate from pyridoxal
Step 1 of 1: pyridoxal kinase (EC 2.7.1.35). Genes: L596_008582 (A0A4U5PCY0)
  pyridoxal + ATP = pyridoxal 5'-phosphate + ADP + H(+) [RHEA:10224]
  pyridoxamine + ATP = pyridoxamine 5'-phosphate + ADP + H(+) [RHEA:25104]
  pyridoxine + ATP = pyridoxine 5'-phosphate + ADP + H(+) [RHEA:25108]

Not placed at a step:
Other members. Genes: L596_024948 (A0A4U5M6B6)
